Chlorophyll biosynthesis in Dendrobium officinale

Class: Porphyrin-containing compound metabolism. Proteins placed by automatic annotation (unreviewed entries).

Other members. Genes: X2L2U9
